DNA replication - Sulfuritalea hydrogenivorans
KEGG pathway shd03030
Organism: Sulfuritalea hydrogenivorans (Prokaryotes > Bacteria > Betaproteobacteria > Sulfuritalea)
Derived from the reference map by orthology, which does not show that the pathway is active here.
Class: Genetic Information Processing > Replication and repair

A complex network of interacting proteins and enzymes is required for DNA replication. Generally, DNA replication follows a multistep enzymatic pathway. At the DNA replication fork, a DNA helicase (DnaB or MCM complex) precedes the DNA synthetic machinery and unwinds the duplex parental DNA in cooperation with the SSB or RPA. On the leading strand, replication occurs continuously in a 5 to 3 direction, whereas on the lagging strand, DNA replication occurs discontinuously by synthesis and joining of short Okazaki fragments. In prokaryotes, the leading strand replication apparatus consists of a DNA polymerase (pol III core), a sliding clamp (beta), and a clamp loader (gamma delta complex). The DNA primase (DnaG) is needed to form RNA primers. Normally, during replication of the lagging-strand DNA template, an RNA primer is removed either by an RNase H or by the 5 to 3 exonuclease activity of DNA pol I, and the DNA ligase joins the Okazaki fragments. In eukaryotes, three DNA polymerases (alpha, delta, and epsilon) have been identified. DNA primase forms a permanent complex with DNA polymerase alpha. PCNA and RFC function as a clamp and a clamp loader. FEN 1 and RNase H1 remove the RNA from the Okazaki fragments and DNA ligase I joins the DNA.

## Genes
SUTH_01859: DNA polymerase III, epsilon subunit [K02342; EC 2.7.7.7]
SUTH_02302: DNA polymerase III subunit epsilon [K02342; EC 2.7.7.7]
SUTH_01172: DNA polymerase III, epsilon subunit [K02342; EC 2.7.7.7]
SUTH_03270: DNA polymerase III subunit epsilon [K02342; EC 2.7.7.7]
SUTH_03209: DNA polymerase III subunit alpha [K02337; EC 2.7.7.7]
SUTH_02120: DNA polymerase III, subunit gamma/tau [K02343; EC 2.7.7.7]
SUTH_01850: DNA polymerase III subunit delta' [K02341; EC 2.7.7.7]
SUTH_03232: DNA polymerase III subunit delta [K02340; EC 2.7.7.7]
SUTH_02712: DNA polymerase III subunit chi HolC [K02339; EC 2.7.7.7]
SUTH_00002: DNA polymerase III subunit beta [K02338; EC 2.7.7.7]
SUTH_01585: replicative DNA helicase [K02314; EC 5.6.2.3]
dnaB (SUTH_01500): replicative DNA helicase [K02314; EC 5.6.2.3]
SUTH_03265: DNA primase [K02316; EC 2.7.7.101]
SUTH_02920: single-strand binding protein (SSB) (helix-destabilizing protein) [K03111]
SUTH_01962: single-stranded DNA-binding protein SSB [K03111]
SUTH_02101: ribonuclease HI [K03469; EC 3.1.26.4]
SUTH_01171: ribonuclease H [K03469; EC 3.1.26.4]
rnhB (SUTH_02261): ribonuclease HII [K03470; EC 3.1.26.4]
SUTH_03525: DNA polymerase A [K02335; EC 2.7.7.7]
SUTH_01741: DNA ligase, NAD-dependent [K01972; EC 6.5.1.2]
